Fatty Acid Degradation in Streptomyces violaceusniger Tu 4113
Subsystem of KBase model GCF_000147815.2, a genome-scale metabolic model of Streptomyces violaceusniger Tu 4113. It holds 7 reactions and 40 genes.
The model file names no subsystems; reactions are grouped by the subsystem or pathway that their identifiers have in BiGG, VMH, KEGG or MetaCyc, so a group may be only a fragment of its pathway.

- NAD + (S)-3-Hydroxybutyryl-CoA <-> NADH + H+ + Acetoacetyl-CoA in the cytosol. (S)-3-Hydroxybutanoyl-CoA:NAD+ oxidoreductase (EC 1.1.1.211, 1.1.1.35), encoded by STRVI_RS29270 and STRVI_RS13120 and STRVI_RS03960 and STRVI_RS10035 and STRVI_RS11045 and STRVI_RS12610 and STRVI_RS17250 and STRVI_RS20275 and STRVI_RS31615 and STRVI_RS03955 and STRVI_RS07075 and STRVI_RS27325.
- 2 Acetyl-CoA <-> CoA + Acetoacetyl-CoA in the cytosol. Acetyl-CoA:acetyl-CoA C-acetyltransferase (EC 2.3.1.9), encoded by (STRVI_RS10040 and STRVI_RS12605 and STRVI_RS17465 and STRVI_RS15090 and STRVI_RS07140 and STRVI_RS36005 and STRVI_RS39980) or (STRVI_RS12605 and STRVI_RS17465 and STRVI_RS15090 and STRVI_RS07140 and STRVI_RS36005 and STRVI_RS34715 and STRVI_RS03660 and STRVI_RS39980).
- NADH + H+ + (2E)-Octenoyl-CoA -> NAD + Octanoyl-CoA in the cytosol. acyl-CoA dehydrogenase (octanoyl-CoA), encoded by STRVI_RS18750 and STRVI_RS20125 and STRVI_RS15060.
- NADH + H+ + (2E)-Tetradecenoyl-CoA -> NAD + Myristoyl-CoA in the cytosol. acyl-CoA dehydrogenase (tetradecanoyl-CoA), encoded by STRVI_RS18750 and STRVI_RS20125 and STRVI_RS15060.
- (S)-3-Hydroxybutyryl-CoA <-> (R)-3-Hydroxybutanoyl-CoA in the cytosol. (S)-3-Hydroxybutanoyl-CoA 3-epimerase (EC 5.1.2.3), encoded by STRVI_RS10035 and STRVI_RS12610.
- (S)-3-Hydroxybutyryl-CoA <-> H2O + Crotonyl-CoA in the cytosol. (S)-3-Hydroxybutanoyl-CoA hydro-lyase (EC 4.2.1.-, 4.2.1.17, 4.2.1.55), encoded by STRVI_RS05960 and STRVI_RS28150 and STRVI_RS29255 and STRVI_RS03630 and STRVI_RS15085 and STRVI_RS15045 and STRVI_RS11260 and STRVI_RS10035 and STRVI_RS07570 and STRVI_RS46325 and STRVI_RS26720 and STRVI_RS32365 and STRVI_RS17425 and STRVI_RS22540 and STRVI_RS20010 and STRVI_RS12675.
- Crotonyl-CoA + FADH2 -> FAD + H+ + Butyryl-CoA in the cytosol. Butanoyl-CoA:oxygen 2-oxidoreductase (EC 1.3.3.6, 1.3.8.1, 1.3.99.-), encoded by STRVI_RS38050.